Organism: Durio zibethinus
Source: MapMan bin assignment (PLAZA 5.0)

Genes assigned to this bin (6):
Duzib187G1375 Duzib150G1344 Duzib235G0707 Duzib106G1861 Duzib248G0280 Duzib128G0635

MapMan bin: Chromatin organisation > histone chaperone activities > CAF1 histone chaperone complex > component CAF1c/MSI
Identifier: 12.2.1.3
Parent bin: Chromatin organisation > histone chaperone activities > CAF1 histone chaperone complex
